acetaldehyde biosynthesis II

Organism: Zea mays
Source: CornCyc table of 20230103 (computationally predicted pathway/genome database)

Reaction steps:
1. H+ + pyruvate => acetaldehyde + CO2 (EC 4.1.1.1; RXN-6161)
   enzyme: pyruvate decarboxylase, encoded by Zm00001eb351810, Zm00001eb336190, Zm00001eb331530, Zm00001eb303340, Zm00001eb082440, Zm00001eb013520

Genes (6): Zm00001eb351810, Zm00001eb336190, Zm00001eb331530, Zm00001eb303340, Zm00001eb082440, Zm00001eb013520

Identifier: PWY-6330
Synonyms: PDH-bypass; ligt-dark transition acetaldehyde biosynthesis
Pathway class: Acetaldehyde Biosynthesis; Phytoalexin Biosynthesis
Expected taxonomic range: Viridiplantae
Expected taxonomic range: Viridiplantae
References: PMID 19698964, 16666209, 16665586, 19538397

Summary (from the reference record of this pathway):
Acetaldehyde is one of the products that are released by plants into the atmosphere. This compound is reactive and of immense interest to atmospheric chemists, who are not able to account for large amounts of biogenic acetaldehyde [PMID 19538397]. Two models that explain the biosynthesis of acetaldehyde have been proposed. According to the model depicted here, which is related to light-dark transition, acetaldehyde is produced as a correction for imbalance in the cytosolic and mitochondrial pyruvate concentrations. This pathway premises on the hypothesis that the acetaldehyde is synthesized in the leaf itself by the action of tissue localized pyruvate decarboxylase, which is usually present in the leaf veins and petioles [PMID 19698964]. This pathway is similar to the (pyruvate dehydrogenase) PDH-bypass pathway for acetaldehyde that has been studied in the context of pollen development.
